Selenocysteinyl-tRNA(Sec) biosynthesis in Grimontia sedimenti

Class: Aminoacyl-tRNA biosynthesis. Proteins placed by automatic annotation (unreviewed entries).

Sub-pathway: L-seryl-tRNA(Sec) from L-serine and tRNA(Sec)
Step 1 of 1: serine--tRNA ligase (EC 6.1.1.11). Genes: serS (G5S52_08735, A0A6M1RC23)
  tRNA(Ser) + L-serine + ATP = L-seryl-tRNA(Ser) + AMP + diphosphate + H(+) [RHEA:12292]
  tRNA(Sec) + L-serine + ATP = L-seryl-tRNA(Sec) + AMP + diphosphate + H(+) [RHEA:42580]
